Organism: Rattus norvegicus (translated from human by orthology)
Evidence: text mining, prediction, high-throughput screens or automatic expansion of pathway diagrams; not curated as such by hand

Text-mined or predicted regulation:
- Fos (Protein c-Fos) regulates transcription of [this gene product] [ENCODE-proximal, PAZAR, DoRothEA confidence D; PMID 20139302]
- Transcription factors without a cited paper, each regulates transcription of [this gene product]: A0A8I6AE94, Cebpz, Irf3 [ReMap, DoRothEA confidence D]; A6KC47, Egr1, Ets1, Hnf4a, Tfap2c [PAZAR, DoRothEA confidence D]; Nfya, Nfyb, Sp1, Sp2 [ENCODE-proximal]

Target: A6KQT7
Identifier: A6KQT7